Cobalamine/B12 biosynthesis in Peptoniphilus harei NCTC13077

Genome GCF_900638565.1 (Tissierellia); 1 of 24 orthologous groups present.

- CobT2, Cobalamin biosynthesis cobaltochelatase CobT subunit (COG4547; EC 6.6.1.2): EL281_RS08335 (WP_232012786.1, 807 aa)
  hydrogenobyrinate a,c-diamide + Co(2+) + ATP + H2O = cob(II)yrinate a,c diamide + ADP + phosphate + 5 H(+)
Not found in this genome: CysG (COG0007), CobF (COG2243), CobJ (COG1010), CobM (COG2875), CobK (COG2099), CobL (COG2241), CobL (COG2242), CobH (COG2082), CobB (COG1797), CobN (COG1429), BtuR (COG2109), PduO (COG2096), CobQ (COG1492), CbiB (COG1270), CobY (COG2266), CobU (COG2087), CobS (COG0368), CbiK (COG4822), SirB (COG2138), CbiG (COG2073), CbiD (COG1903), CobT (COG2038), CbiZ (COG1865)
